LPS lipid A biosynthesis in Paraplanobispora takensis

Class: Bacterial outer membrane biogenesis. Proteins placed by automatic annotation (unreviewed entries).

Member: glucosamine-1-phosphate N-acetyltransferase (EC 2.3.1.157); UDP-N-acetylglucosamine diphosphorylase (EC 2.7.7.23). Genes: glmU (Pta02_11130, A0A8J3STK5)
  alpha-D-glucosamine 1-phosphate + acetyl-CoA = N-acetyl-alpha-D-glucosamine 1-phosphate + CoA + H(+) [RHEA:13725]
  N-acetyl-alpha-D-glucosamine 1-phosphate + UTP + H(+) = UDP-N-acetyl-alpha-D-glucosamine + diphosphate [RHEA:13509]
